Alternate Carbon Metabolism in Salinimonas chungwhensis DSM 16280
Subsystem of EMBL GEMs Salinimonas chungwhensis DSM 16280, a genome-scale metabolic model of Salinimonas chungwhensis DSM 16280. It holds 80 reactions and 69 genes.
The model file names no subsystems; reactions are grouped by the subsystem or pathway that their identifiers have in BiGG, VMH, KEGG or MetaCyc, so a group may be only a fragment of its pathway.

- (S)-Propane-1,2-diol [extracellular space] ⇌ (S)-Propane-1,2-diol [cytosol]. S-Propane-1,2-diol facilitated transport, no gene assigned.
- H+ + L-Lactaldehyde + NADH ⇌ (S)-Propane-1,2-diol + NAD+ in the cytosol. Lacaldehyde reductase (S-propane-1,2-diol forming) (EC 1.1.1.77), encoded by WP_018982596.1.
- 5-Dehydro-D-gluconate + H+ + NADPH ⇌ D-Gluconate + NADP+ in the cytosol. 5-dehydro-D-gluconate reductase (EC 1.1.1.69), encoded by WP_018983722.1.
- D-Ribulose 5-phosphate ⇌ D-Arabinose 5-phosphate in the cytosol. Arabinose-5-phosphate isomerase (EC 5.3.1.13), encoded by WP_018982738.1.
- ATP + CoA + Propionate (n-C3:0) → ADP + Phosphate + Propanoyl-CoA in the cytosol. Acetate-CoA ligase (ADP-forming) (EC 6.2.1.13), encoded by WP_018983828.1.
- H2O + Oxaloacetate + Propanoyl-CoA → 2-Methylcitrate + CoA + H+ in the cytosol. 2-methylcitrate synthase (EC 2.3.3.5), encoded by WP_018983306.1.
- 2-Methylcitrate → Cis-2-Methylaconitate + H2O in the cytosol. 2-methylcitrate dehydratase (EC 4.2.1.79), encoded by WP_018981527.1.
- Cis-2-Methylaconitate + H2O ⇌ Methylisocitrate in the cytosol. 2-methylisocitrate dehydratase (EC 4.2.1.99), encoded by WP_018982787.1 or WP_018983307.1 or WP_018984169.1.
- Methylisocitrate ⇌ Pyruvate + Succinate in the cytosol. Methylisocitrate lyase (EC 4.1.3.30), encoded by WP_018983305.1.
- N-acetylmuramate 6-phosphate + H2O → N-Acetyl-D-glucosamine 6-phosphate + D-Lactate in the cytosol. N-acetylmuramate 6-phosphate hydrolase (EC 4.2.1.126), encoded by WP_018982603.1.
- N-Acetyl-D-glucosamine 6-phosphate + H2O → Acetate + D-Glucosamine 6-phosphate in the cytosol. N-acetylglucosamine-6-phosphate deacetylase (EC 3.5.1.25), encoded by WP_018982393.1.
- Adenosine + H2O → Adenine + D-Ribose in the cytosol. Adenosine hydrolase (EC 3.2.2.8), encoded by WP_026294602.1.
- ATP + D-Ribose → ADP + H+ + Alpha-D-Ribose 5-phosphate in the cytosol. Ribokinase (EC 2.7.1.15), encoded by WP_018983199.1.
- Methanol + NAD+ ⇌ Formaldehyde + H+ + NADH in the cytosol. Alcohol dehydrogenase (methanol) (EC 1.1.1.244), encoded by WP_018982481.1.
- D-Glyceraldehyde + H+ + NADH ⇌ Glycerol + NAD+ in the cytosol. Alcohol dehydrogenase (glycerol) (EC 1.1.1.72), encoded by WP_018983755.1.
- ATP + Glycerol → ADP + Glycerol 3-phosphate + H+ in the cytosol. Glycerol kinase (EC 2.7.1.30), encoded by WP_018982062.1.
- Glycerol 3-phosphate + NADP+ ⇌ Dihydroxyacetone phosphate + H+ + NADPH in the cytosol. Glycerol-3-phosphate dehydrogenase (NADP) (EC 1.1.1.94), encoded by WP_018982543.1.
- Dihydroxyacetone phosphate + H2O → Dihydroxyacetone + Phosphate in the cytosol. Alkaline phosphatase (EC 3.1.3.2), encoded by WP_018983076.1.
- Allantoate + 2 H+ + 2 H2O → CO2 + 2 Ammonium + (-)-Ureidoglycolate in the cytosol. Allantoate amidohydrolase (EC 3.5.3.9), encoded by WP_018984406.1.
- D-Altronate → 2-Dehydro-3-deoxy-D-gluconate + H2O in the cytosol. Altronate hydrolase (EC 4.2.1.7), no gene assigned.
- 2-Dehydro-3-deoxy-D-gluconate + ATP → 2-Dehydro-3-deoxy-D-gluconate 6-phosphate + ADP + H+ in the cytosol. 2-dehydro-3-deoxygluconokinase (EC 2.7.1.45), encoded by WP_018984137.1.
- D Arabinose ⇌ D-Ribulose in the cytosol. L-fucose isomerase (EC 5.3.1.3), encoded by WP_051085018.1.
- L-Arabinose ⇌ L-Ribulose in the cytosol. L-arabinose isomerase (EC 5.3.1.4), encoded by WP_018983740.1.
- ATP + L-Ribulose → ADP + H+ + L-Ribulose 5-phosphate in the cytosol. L-ribulokinase (L-ribulose) (EC 2.7.1.16), encoded by WP_026294662.1.
- L-Ribulose 5-phosphate ⇌ D-Xylulose 5-phosphate in the cytosol. L-ribulose-phosphate 4-epimerase (EC 5.1.3.4), encoded by WP_018983741.1.
- H2O + Cyclic diguanosine monophosphate → H+ + 5-Phosphoguanylyl(3->5)guanosine in the cytosol. 3,5-cyclic-nucleotide phosphodiesterase, encoded by WP_018981988.1 or WP_018982215.1 or WP_018983351.1 or WP_018983431.1 or WP_018983547.1 or WP_018983620.1 or WP_018984330.1 or WP_018984504.1 or WP_018984530.1 or WP_018984802.1 or WP_083928572.1 or WP_083928639.1.
- Cytidine + H2O → Cytosine + D-Ribose in the cytosol. Cytidine hydrolase (EC 3.2.2.8), encoded by WP_026294602.1.
- ATP + Deoxyribose → 2-Deoxy-D-ribose 5-phosphate + ADP + H+ in the cytosol. Deoxyribokinase (EC 2.7.1.15), encoded by WP_018983199.1.
- 2-Deoxy-D-ribose 5-phosphate → Acetaldehyde + Glyceraldehyde 3-phosphate in the cytosol. Deoxyribose-phosphate aldolase (EC 4.1.2.4), no gene assigned.
- Acetaldehyde + H2O + NAD+ → Acetate + 2 H+ + NADH in the cytosol. Aldehyde dehydrogenase (acetaldehyde, NAD) (EC 1.2.1.5), encoded by WP_018982596.1.
- Butanoyl-CoA + FAD + H2O + NAD+ → Acetoacetyl-CoA + FADH2 + H+ + NADH in the cytosol. Fatty acid oxidation (Butanoyl-CoA ), encoded by WP_018981858.1 and WP_018982934.1.
- H2O + Melibiose → D-Galactose + D-Glucose in the cytosol. A-galactosidase (melibiose) (EC 3.2.1.22), encoded by WP_018982618.1.
- ATP + D-Galactose ⇌ ADP + Alpha-D-Galactose 1-phosphate + H+ in the cytosol. Galactokinase (EC 2.7.1.6), no gene assigned.
- D-Glucose ⇌ D-Fructose in the cytosol. Xylose isomerase (EC 5.3.1.5), encoded by WP_018984298.1.
- ATP + D-Fructose → ADP + D-Fructose 6-phosphate + H+ in the cytosol. Hexokinase (D-fructose:ATP) (EC 2.7.1.4), encoded by WP_083928623.1.
- D-Mannose 6-phosphate ⇌ D-Fructose 6-phosphate in the cytosol. Mannose-6-phosphate isomerase (EC 5.3.1.8), encoded by WP_018983095.1.
- D-Glucuronate ⇌ D-Fructuronate in the cytosol. Glucuronate isomerase (D-glucuronate) (EC 5.3.1.12), encoded by WP_018984139.1.
- D-Mannonate + NAD+ ⇌ D-Fructuronate + H+ + NADH in the cytosol. Mannonate oxidoreductase (EC 1.1.1.57), encoded by WP_018984138.1.
- D-Galacturonate ⇌ D-Tagaturonate in the cytosol. Glucuronate isomerase (D-galacturonate) (EC 5.3.1.12), encoded by WP_018984139.1.
- D-Altronate + NAD+ ⇌ H+ + NADH + D-Tagaturonate in the cytosol. Tagaturonate reductase (EC 1.1.1.58), no gene assigned.
- H+ + Hydroxypyruvate + NADH → (R)-Glycerate + NAD+ in the cytosol. Hydroxypyruvate reductase (NADH) (EC 1.1.1.81), encoded by WP_018981687.1 or WP_018982236.1.
- Myo-Inositol + NADP+ ⇌ H+ + NADPH + 2-Inosose in the cytosol. Ketoinositol reductase, encoded by WP_018984160.1.
- H2O + Lactose → D-Galactose + D-Glucose in the cytosol. B-galactosidase (EC 3.2.1.23), encoded by WP_018984301.1.
- H2O + Lactose → D-Galactose + D-Glucose in the periplasm. B-galactosidase (EC 3.2.1.23), encoded by WP_018984301.1 or WP_018984387.1.
- D-Mannonate → 2-Dehydro-3-deoxy-D-gluconate + H2O in the cytosol. D-mannonate hydrolyase (EC 4.2.1.8), no gene assigned.
- Trehalose ⇌ Maltose in the cytosol. Maltose trehalose isomerase (EC 5.4.99.16), encoded by WP_018984217.1.
- Maltose + Maltotriose → D-Glucose + Maltotetraose in the cytosol. Amylomaltase (maltotriose) (EC 2.4.1.25), encoded by WP_018981897.1.
- Maltose + Maltotetraose → D-Glucose + Maltopentaose in the cytosol. Amylomaltase (maltotetraose) (EC 2.4.1.25), encoded by WP_018981897.1.
- Maltose + Maltopentaose → D-Glucose + Maltohexaose in the cytosol. Amylomaltase (maltopentaose) (EC 2.4.1.25), encoded by WP_018981897.1.
- Maltose + Maltohexaose → D-Glucose + Maltoheptaose in the cytosol. Amylomaltase (maltohexaose) (EC 2.4.1.25), encoded by WP_018981897.1.
- H2O + Maltoheptaose → D-Glucose + Maltohexaose in the cytosol. Maltodextrin glucosidase (maltoheptaose) (EC 3.2.1.20), encoded by WP_018982618.1 or WP_018984743.1.
- H2O + Maltohexaose → D-Glucose + Maltopentaose in the cytosol. Maltodextrin glucosidase (maltohexaose) (EC 3.2.1.20), encoded by WP_018982618.1 or WP_018984743.1.
- H2O + Maltopentaose → D-Glucose + Maltotetraose in the cytosol. Maltodextrin glucosidase (maltopentaose) (EC 3.2.1.74), encoded by WP_018982618.1 or WP_018984743.1.
- H2O + Maltotetraose → D-Glucose + Maltotriose in the cytosol. Maltodextrin glucosidase (maltotetraose), encoded by WP_018982618.1 or WP_018984743.1.
- H2O + Maltotriose → D-Glucose + Maltose in the cytosol. Maltodextrin glucosidase (maltotriose) (EC 3.2.1.20), encoded by WP_018982618.1 or WP_018984743.1.
- Maltopentaose + Phosphate ⇌ D-Glucose 1-phosphate + Maltotetraose in the cytosol. Maltodextrin phosphorylase (maltopentaose) (EC 2.4.1.1), encoded by WP_018983960.1.
- Maltohexaose + Phosphate ⇌ D-Glucose 1-phosphate + Maltopentaose in the cytosol. Maltodextrin phosphorylase (maltohexaose) (EC 2.4.1.1), encoded by WP_018983960.1.
- Maltoheptaose + Phosphate ⇌ D-Glucose 1-phosphate + Maltohexaose in the cytosol. Maltodextrin phosphorylase (maltoheptaose) (EC 2.4.1.1), encoded by WP_018983960.1.
- D-Glucose 1-phosphate ⇌ D-Glucose 6-phosphate in the cytosol. Phosphoglucomutase (EC 5.4.2.5), encoded by WP_018983739.1 or WP_018983959.1.
- ATP + CoA + Phenylacetic acid → AMP + Phenylacetyl-CoA + Diphosphate in the cytosol. Phenylacetate-CoA ligase (EC 6.2.1.30), encoded by WP_018983101.1.
- H+ + NADPH + O2 + Phenylacetyl-CoA → H2O + NADP+ + Ring 1,2-epoxyphenylacetyl-CoA in the cytosol. Ring 1,2-phenylacetyl-CoA epoxidase (NADPH), no gene assigned.
- Ring 1,2-epoxyphenylacetyl-CoA ⇌ 2-oxepin-2(3H)-ylideneacetyl-CoA in the cytosol. Ring 1,2-epoxyphenylacetyl-CoA isomerase (oxepin-CoA forming), encoded by WP_018981578.1.
- 2-oxepin-2(3H)-ylideneacetyl-CoA + 2 H2O + NADP+ → 3-oxo-5,6-dehydrosuberyl-CoA + 2 H+ + NADPH in the cytosol. Oxepin-CoA hydrolase/ 3-oxo-5,6-dehydrosuberyl-CoA semialdehyde dehydrogenase (NADP+), no gene assigned.
- 3-oxo-5,6-dehydrosuberyl-CoA + CoA → 2,3-dehydroadipyl-CoA + Acetyl-CoA in the cytosol. 3-oxo-5,6-dehydrosuberyl-CoA thiolase (EC 2.3.1.223), no gene assigned.
- 2,3-dehydroadipyl-CoA + H2O ⇌ (3S)-3-Hydroxyadipyl-CoA in the cytosol. 2,3-dehydroadipyl-CoA hydratase (EC 4.2.1.17), encoded by WP_018982934.1 or WP_018984501.1.
- (3S)-3-Hydroxyadipyl-CoA + NAD+ ⇌ H+ + NADH + 3-Oxoadipyl-CoA in the cytosol. 3-hydroxyadipyl-CoA dehydrogenase (NAD+) (EC 1.1.1.35), no gene assigned.
- 2-Phosphoglycolate + H2O → Glycolate + Phosphate in the cytosol. Phosphoglycolate phosphatase (EC 3.1.3.18), encoded by WP_018981468.1 or WP_018982435.1 or WP_018983893.1.
- D-Mannose 1-phosphate ⇌ D-Mannose 6-phosphate in the cytosol. Phosphomannomutase (EC 5.4.2.8), encoded by WP_018981659.1.
- H2O + Sucrose → D-Fructose + D-Glucose in the cytosol. Sucrose hydrolyzing enzyme (EC 3.2.1.48), encoded by WP_018982781.1 or WP_018984743.1.
- 2-Oxoglutarate + O2 + Taurine → Aminoacetaldehyde + CO2 + H+ + Sulfite + Succinate in the cytosol. Taurine dioxygenase (EC 1.14.11.17), encoded by WP_018982835.1.
- H2O + Alpha,alpha'-Trehalose 6-phosphate → D-Glucose 6-phosphate + D-Glucose in the cytosol. Trehalose-6-phosphate hydrolase (EC 3.2.1.93), encoded by WP_018981589.1.
- H2O + Trehalose → 2 D-Glucose in the cytosol. Alpha,alpha-trehalase (EC 3.2.1.28), encoded by WP_018984168.1.
- H2O + Trehalose → 2 D-Glucose in the periplasm. Alpha,alpha-trehalase (periplasm) (EC 3.2.1.28), encoded by WP_018984168.1.
- UDPglucose ⇌ UDPgalactose in the cytosol. UDPglucose 4-epimerase (EC 5.1.3.2), encoded by WP_018983523.1.
- H2O + Uridine → D-Ribose + Uracil in the cytosol. Uridine hydrolase (EC 3.2.2.3), encoded by WP_026294602.1.
- 3-Methyl-2-oxobutanoate + CoA + Ferredoxin (oxidized form 4:2) ⇌ CO2 + H+ + Isobutyryl-CoA + Ferredoxin (reduced form 4:2) in the cytosol. 3-methyl-2-oxobutanoate dehydrogenase (ferredoxin), no gene assigned.
- D-Xylose ⇌ D-Xylulose in the cytosol. Xylose isomerase (EC 5.3.1.5), encoded by WP_018984298.1.
- ATP + D-Xylulose → ADP + H+ + D-Xylulose 5-phosphate in the cytosol. Xylulokinase (EC 2.7.1.17), encoded by WP_018984297.1 or WP_026294662.1.
- ATP + L-Xylulose → ADP + H+ + L-Xylulose 5-phosphate in the cytosol. L-xylulokinase (EC 2.7.1.53), encoded by WP_026294662.1.
- L-Xylulose 5-phosphate → L-Ribulose 5-phosphate in the cytosol. L-xylulose 5-phosphate 3-epimerase (EC 5.1.3.22), encoded by WP_018983741.1.

Genes: WP_018983722.1, WP_018982738.1, WP_018983828.1, WP_018982603.1, WP_026294602.1, WP_018982393.1, WP_018982481.1, WP_018983755.1, WP_018982596.1, WP_018983076.1, WP_018984406.1, WP_018981897.1, WP_051085018.1, WP_018983740.1, WP_018981988.1, WP_018982215.1, WP_018983351.1, WP_018983431.1, WP_018983547.1, WP_018983620.1, WP_018984330.1, WP_018984504.1, WP_018984530.1, WP_018984802.1, WP_083928572.1, WP_083928639.1, WP_018984137.1, WP_018982934.1, WP_018984501.1, WP_018983199.1, WP_018981858.1, WP_018982543.1, WP_018982618.1, WP_018982062.1, WP_018984139.1, WP_083928623.1, WP_018981687.1, WP_018982236.1, WP_018984160.1, WP_018984301.1, WP_018984387.1, WP_018983095.1, WP_018984138.1, WP_018981527.1, WP_018983305.1, WP_018983306.1, WP_018982787.1, WP_018983307.1, WP_018984169.1, WP_018984743.1, WP_018983960.1, WP_018984217.1, WP_018983101.1, WP_018981468.1, WP_018982435.1, WP_018983893.1, WP_018983739.1, WP_018983959.1, WP_018981659.1, WP_026294662.1, WP_018983741.1, WP_018981578.1, WP_018982781.1, WP_018982835.1, WP_018981589.1, WP_018984168.1, WP_018983523.1, WP_018984298.1, WP_018984297.1